6-hydroxymethyl-dihydropterin diphosphate biosynthesis I

Organism: Zea mays Tzi8
Source: MaizeGDB_E2P2_Tzi8 E2P2 pathway table (computationally predicted pathway/genome database)

Reaction steps:
1. GTP + H2O => H+ + formate + 7,8-dihydroneopterin 3'-triphosphate (EC 3.5.4.16; GTP-CYCLOHYDRO-I-RXN)
   enzyme: GTP cyclohydrolase I, encoded by Zm00042ab068840, Zm00042ab453900
2. 7,8-dihydroneopterin 3'-triphosphate + H2O => H+ + 7,8-dihydroneopterin 3'-phosphate + diphosphate (EC 3.6.1.67; H2NEOPTERINP3PYROPHOSPHOHYDRO-RXN)
   no enzyme is linked to this step in the database
3. 7,8-dihydroneopterin 3'-phosphate + H2O => D-erythro-7,8-dihydroneopterin + phosphate (EC 3.6.1; DIHYDRONEOPTERIN-MONO-P-DEPHOS-RXN)
   no enzyme is linked to this step in the database
4. D-erythro-7,8-dihydroneopterin => glycolaldehyde + 6-(hydroxymethyl)-7,8-dihydropterin (EC 4.1.2.25; H2NEOPTERINALDOL-RXN)
   enzyme: dihydroneopterin aldolase, encoded by Zm00042ab040400, Zm00042ab040520
5. 6-(hydroxymethyl)-7,8-dihydropterin + ATP => H+ + (7,8-dihydropterin-6-yl)methyl diphosphate + AMP (EC 2.7.6.3; H2PTERIDINEPYROPHOSPHOKIN-RXN)
   enzyme: 2-amino-4-hydroxy-6-hydroxymethyldihydropteridine diphosphokinase, encoded by Zm00042ab335200

Genes (5): Zm00042ab068840, Zm00042ab453900, Zm00042ab040400, Zm00042ab040520, Zm00042ab335200

Identifier: PWY-6147
Pathway class: 6-Hydroxymethyl-Dihydropterin Diphosphate Biosynthesis
Evidence in the reference record: experimental

Summary (from the reference record of this pathway):
6-hydroxymethyl-dihydropterin diphosphate is the pterin precursor for the biosynthesis of several important cofactors, including tetrahydrofolate, methanopterin and sarcinapterin. This pterin is synthesized from GTP in a pathway that starts with GTP cyclohydrolase I, which converts GTP into 7,8-dihydroneopterin triphosphate. The triphosphate motif is removed by process that is still not completely understood, and the resulting 7,8-dihydro-D-neopterin is converted to 6-hydroxymethyl-7,8-dihydropterin by dihydroneopterin aldolase (FolB). In plants the pterin moiety is formed from GTP in the cytosol.
